5-phospho-alpha-D-ribose 1-diphosphate biosynthesis in Trichinella murrelli

Class: Metabolic intermediate biosynthesis. Proteins placed by automatic annotation (unreviewed entries).

Other members. Genes: prps2 (T05_5361, A0A0V0TEC4)
